Citrate cycle (TCA cycle) - Rhodothermaceae bacterium RA
KEGG pathway rbar00020
Organism: Rhodothermaceae bacterium RA (Prokaryotes > Bacteria > Rhodothermota > unclassified Rhodothermaceae)
Derived from the reference map by orthology, which does not show that the pathway is active here.
Class: Metabolism > Carbohydrate metabolism

The citrate cycle (TCA cycle, Krebs cycle) is an important aerobic pathway for the final steps of the oxidation of carbohydrates and fatty acids. The cycle starts with acetyl-CoA, the activated form of acetate, derived from glycolysis and pyruvate oxidation for carbohydrates and from beta oxidation of fatty acids. The two-carbon acetyl group in acetyl-CoA is transferred to the four-carbon compound of oxaloacetate to form the six-carbon compound of citrate. In a series of reactions two carbons in citrate are oxidized to CO2 and the reaction pathway supplies NADH for use in the oxidative phosphorylation and other metabolic processes. The pathway also supplies important precursor metabolites including 2-oxoglutarate. At the end of the cycle the remaining four-carbon part is transformed back to oxaloacetate. According to the genome sequence data, many organisms seem to lack genes for the full cycle, but contain genes for specific segments.

[Citrate cycle (TCA cycle, Krebs cycle) (module M00009, complete in this genome)]
(1) Acetyl-CoA + Oxaloacetate <=> Citrate. Citrate + CoA <=> Acetyl-CoA + H2O + Oxaloacetate (R00351, EC 2.3.3.1, 2.3.3.5). Catalysed by citrate synthase: AWN76_011245, AWN76_014835.
(2) Citrate <=> Isocitrate. Citrate <=> cis-Aconitate + H2O (R01325, EC 4.2.1.3). Catalysed by aconitate hydratase: AWN76_018190. Then: Isocitrate <=> cis-Aconitate + H2O (R01900, EC 4.2.1.3). Catalysed by aconitate hydratase: AWN76_018190. Alternatively: Citrate <=> Isocitrate (R01324, EC 4.2.1.3). Catalysed by aconitate hydratase: AWN76_018190.
(3) Isocitrate => 2-Oxoglutarate. Isocitrate + NADP+ <=> Oxalosuccinate + NADPH + H+ (R01899, EC 1.1.1.42). Catalysed by isocitrate dehydrogenase: AWN76_006920, AWN76_004770. Then: Oxalosuccinate <=> 2-Oxoglutarate + CO2 (R00268, EC 1.1.1.42). Catalysed by isocitrate dehydrogenase: AWN76_006920, AWN76_004770. Alternatively: Isocitrate + NADP+ <=> 2-Oxoglutarate + CO2 + NADPH + H+ (R00267, EC 1.1.1.42). Catalysed by isocitrate dehydrogenase: AWN76_006920, AWN76_004770. Alternatively: Isocitrate + NAD+ <=> 2-Oxoglutarate + CO2 + NADH + H+ (R00709, EC 1.1.1.41). Catalysed by isocitrate dehydrogenase (NAD+): AWN76_006135.
(4) 2-Oxoglutarate + Enzyme N6-(lipoyl)lysine => [Dihydrolipoyllysine-residue succinyltransferase] S-succinyldihydrolipoyllysine. 2-Oxoglutarate + Thiamin diphosphate <=> 3-Carboxy-1-hydroxypropyl-ThPP + CO2 (R00621, EC 1.2.4.2). Catalysed by multifunctional 2-oxoglutarate metabolism enzyme: AWN76_009950. Then: 3-Carboxy-1-hydroxypropyl-ThPP + Enzyme N6-(lipoyl)lysine <=> [Dihydrolipoyllysine-residue succinyltransferase] S-succinyldihydrolipoyllysine + Thiamin diphosphate (R03316, EC 1.2.4.2). Catalysed by multifunctional 2-oxoglutarate metabolism enzyme: AWN76_009950. Alternatively: 2-Oxoglutarate + Enzyme N6-(lipoyl)lysine <=> [Dihydrolipoyllysine-residue succinyltransferase] S-succinyldihydrolipoyllysine + CO2 (R01700, EC 1.2.4.2). Catalysed by multifunctional 2-oxoglutarate metabolism enzyme: AWN76_009950.
(5) [Dihydrolipoyllysine-residue succinyltransferase] S-succinyldihydrolipoyllysine <=> Succinyl-CoA + Enzyme N6-(dihydrolipoyl)lysine. Succinyl-CoA + Enzyme N6-(dihydrolipoyl)lysine <=> CoA + [Dihydrolipoyllysine-residue succinyltransferase] S-succinyldihydrolipoyllysine (R02570, EC 2.3.1.61). Catalysed by multifunctional 2-oxoglutarate metabolism enzyme: AWN76_009950.
(6) Enzyme N6-(dihydrolipoyl)lysine <=> Enzyme N6-(lipoyl)lysine. Enzyme N6-(dihydrolipoyl)lysine + NAD+ <=> Enzyme N6-(lipoyl)lysine + NADH + H+ (R07618, EC 1.8.1.4). Catalysed by dihydrolipoyl dehydrogenase: AWN76_004595.
- Alternative to steps 4-5: 2-Oxoglutarate <=> Succinyl-CoA. 2 Reduced ferredoxin + Succinyl-CoA + CO2 + 2 H+ <=> 2 Oxidized ferredoxin + 2-Oxoglutarate + CoA (R01197, EC 1.2.7.11, 1.2.7.3). Catalysed by 2-oxoglutarate/2-oxoacid ferredoxin oxidoreductase subunit beta: AWN76_014900.
(7) Succinyl-CoA <=> Succinate. ATP + Succinate + CoA <=> ADP + Orthophosphate + Succinyl-CoA (R00405, EC 6.2.1.5). Catalysed by succinyl-CoA synthetase alpha subunit: AWN76_009515; succinyl-CoA synthetase beta subunit: AWN76_004295.
(8) Succinate <=> Fumarate. Quinone + Succinate <=> Hydroquinone + Fumarate (R02164, EC 1.3.5.1). Catalysed by succinate dehydrogenase flavoprotein subunit: AWN76_011260; succinate dehydrogenase iron-sulfur subunit: AWN76_011265; succinate dehydrogenase cytochrome b subunit: AWN76_011250; succinate dehydrogenase membrane anchor subunit: AWN76_011255.
(9) Fumarate <=> (S)-Malate. (S)-Malate <=> Fumarate + H2O (R01082, EC 4.2.1.2). Catalysed by fumarate hydratase, class II: aspA (AWN76_003860).
(10) (S)-Malate <=> Oxaloacetate. (S)-Malate + NAD+ <=> Oxaloacetate + NADH + H+ (R00342, EC 1.1.1.37). Catalysed by malate dehydrogenase: AWN76_004160.

[Pyruvate oxidation, pyruvate => acetyl-CoA (module M00307, complete in this genome)]
(1) Pyruvate + Thiamin diphosphate => 2-(alpha-Hydroxyethyl)thiamine diphosphate. Pyruvate + Thiamin diphosphate <=> 2-(alpha-Hydroxyethyl)thiamine diphosphate + CO2 (R00014, EC 1.2.4.1). Catalysed by pyruvate dehydrogenase E1 component subunit alpha: AWN76_006900; pyruvate dehydrogenase E1 component subunit beta: AWN76_006895.
(2) 2-(alpha-Hydroxyethyl)thiamine diphosphate + Enzyme N6-(lipoyl)lysine <=> [Dihydrolipoyllysine-residue acetyltransferase] S-acetyldihydrolipoyllysine + Thiamin diphosphate (R03270, EC 1.2.4.1). Catalysed by pyruvate dehydrogenase E1 component subunit alpha: AWN76_006900; pyruvate dehydrogenase E1 component subunit beta: AWN76_006895.
(3) [Dihydrolipoyllysine-residue acetyltransferase] S-acetyldihydrolipoyllysine <=> Acetyl-CoA + Enzyme N6-(dihydrolipoyl)lysine. Acetyl-CoA + Enzyme N6-(dihydrolipoyl)lysine <=> CoA + [Dihydrolipoyllysine-residue acetyltransferase] S-acetyldihydrolipoyllysine (R02569, EC 2.3.1.12). Catalysed by pyruvate dehydrogenase E2 component (dihydrolipoyllysine-residue acetyltransferase): AWN76_006890, AWN76_008605.
- Alternative to steps 1-3: Pyruvate => Acetyl-CoA. Pyruvate + CoA + NAD+ <=> Acetyl-CoA + CO2 + NADH + H+ (R00209, EC 1.2.1.104). Catalysed by pyruvate dehydrogenase E1 component subunit alpha: AWN76_006900; pyruvate dehydrogenase E1 component subunit beta: AWN76_006895; dihydrolipoyl dehydrogenase: AWN76_004595; pyruvate dehydrogenase E2 component (dihydrolipoyllysine-residue acetyltransferase): AWN76_006890, AWN76_008605. Alternatively: 2 Reduced ferredoxin + Acetyl-CoA + CO2 + 2 H+ <=> 2 Oxidized ferredoxin + Pyruvate + CoA (R01196, EC 1.2.7.1, 1.2.7.11). Catalysed by 2-oxoglutarate/2-oxoacid ferredoxin oxidoreductase subunit beta: AWN76_014900; pyruvate-ferredoxin/flavodoxin oxidoreductase: AWN76_001060. Alternatively: Pyruvate + CoA + Oxidized flavodoxin <=> Acetyl-CoA + CO2 + Reduced flavodoxin (R10866, EC 1.2.8.1). Catalysed by pyruvate-ferredoxin/flavodoxin oxidoreductase: AWN76_001060.
(4) Enzyme N6-(dihydrolipoyl)lysine <=> Enzyme N6-(lipoyl)lysine. Reaction R07618 (AWN76_004595), as in step 6 of module M00009.

[Further reactions]
- Oxaloacetate => Phosphoenolpyruvate. ATP + Oxaloacetate <=> ADP + Phosphoenolpyruvate + CO2 (R00341, EC 4.1.1.49). Catalysed by phosphoenolpyruvate carboxykinase (ATP): AWN76_002310.

[Compounds on the reference map, across all species]
Pyruvate; Acetyl-CoA; 2-Oxoglutarate; Oxaloacetate; Succinate; Thiamin diphosphate; Phosphoenolpyruvate; Succinyl-CoA; Fumarate; (S)-Malate; Citrate; Isocitrate; cis-Aconitate; 2-(alpha-Hydroxyethyl)thiamine diphosphate; Oxalosuccinate; 3-Carboxy-1-hydroxypropyl-ThPP; Enzyme N6-(lipoyl)lysine; Enzyme N6-(dihydrolipoyl)lysine; [Dihydrolipoyllysine-residue succinyltransferase] S-succinyldihydrolipoyllysine; [Dihydrolipoyllysine-residue acetyltransferase] S-acetyldihydrolipoyllysine

[Modules complete in this genome]
- Citrate cycle, first carbon oxidation, oxaloacetate => 2-oxoglutarate (M00010)
- Citrate cycle, second carbon oxidation, 2-oxoglutarate => oxaloacetate (M00011)
- Gluconeogenesis, oxaloacetate => fructose-6P (M00003)
- Citrate cycle (TCA cycle, Krebs cycle) (M00009)
- Pyruvate oxidation, pyruvate => acetyl-CoA (M00307)

[Related pathways]
- Glycolysis / Gluconeogenesis; Ascorbate and aldarate metabolism; Fatty acid biosynthesis; Fatty acid degradation; Oxidative phosphorylation; Arginine biosynthesis; Alanine, aspartate and glutamate metabolism; Valine, leucine and isoleucine degradation; Tyrosine metabolism; D-Amino acid metabolism; Glyoxylate and dicarboxylate metabolism
